Organism: Mus musculus (translated from human by orthology)
Evidence: text mining, prediction, high-throughput screens or automatic expansion of pathway diagrams; not curated as such by hand

Text-mined or predicted regulation:
Ctcf (Transcriptional repressor CTCF) regulates transcription of [this gene product] [PAZAR, DoRothEA confidence D; PMID 20219941, 21795385]
Cebpa (CCAAT/enhancer-binding protein alpha) regulates transcription of [this gene product] [PAZAR, DoRothEA confidence D; PMID 20219941]
Hnf4a (Hepatocyte nuclear factor 4-alpha) regulates transcription of [this gene product] [PAZAR, DoRothEA confidence D; PMID 21646355]
Mitf (Microphthalmia-associated transcription factor) regulates transcription of [this gene product] [PAZAR, DoRothEA confidence D; PMID 21258399]
Transcription factors without a cited paper, each regulates transcription of [this gene product]: Arid2, Cebpd, Creb3l1, E2f4, E2f6, Etv1, Etv4, Fli1, Foxp2, Gabpa, Hmgn3, Irf1, Irf2, Kdm5b, Klf1, Klf13, Klf5, Mbd1, Mynn, Neurod1, Nrf1, Prdm14, Rara, Smad1, Snai2, Srebf1, Srebf2, Tbp, Thap1, Zhx2, Zkscan1 [ReMap, DoRothEA confidence D]; Atf1, Creb1, Klf6, Zeb1 [HOCOMOCO, ReMap, DoRothEA confidence C]; Atf7, Gm28047 [JASPAR, ReMap, DoRothEA confidence C]; Creb3, Elf1, Maz [ARACNe-GTEx, ReMap, DoRothEA confidence C]; Egr1 [PAZAR, ReMap, DoRothEA confidence B]; Esr1, Fos, Foxa1, Stat1, Tfap2c, Znf263 [PAZAR, DoRothEA confidence D]; Max, Mxi1, Mycn, Sp1 [HOCOMOCO, JASPAR, ReMap, DoRothEA confidence C]; Rad21 [ENCODE-proximal]; Zbtb7a [ENCODE-proximal, ReMap, DoRothEA confidence D]

Target: Faap20
Identifier: Q3UN58
Protein name: Fanconi anemia core complex-associated protein 20